# Bacterial secretion system - Thermoanaerobacter pseudethanolicus
KEGG pathway tpd03070
Organism: Thermoanaerobacter pseudethanolicus (Prokaryotes > Bacteria > Clostridia > Thermoanaerobacter)
Derived from the reference map by orthology, which does not show that the pathway is active here.
Class: Environmental Information Processing > Membrane transport

[Genes]
  Teth39_1023: protein-export membrane protein SecD [K03072]
  Teth39_1024: protein-export membrane protein SecF [K03074]
  Teth39_0360: preprotein translocase, SecE subunit [K03073]
  Teth39_0736: preprotein translocase, SecG subunit [K03075]
  Teth39_0393: preprotein translocase, SecY subunit [K03076]
  Teth39_1018: preprotein translocase, YajC subunit [K03210]
  Teth39_2292: 60 kDa inner membrane insertion protein [K03217]
  Teth39_1755: preprotein translocase, SecA subunit [K03070; EC 7.4.2.8]
  Teth39_1279: signal recognition particle-docking protein FtsY [K03110]
  Teth39_1277: signal recognition particle protein [K03106; EC 3.6.5.4]
  Teth39_0052: TRAG family protein
